# RNA processing > pre-mRNA splicing > U2-type-intron-specific major spliceosome > U2 small nuclear ribonucleoprotein particle (snRNP) > splicing factor 3B complex

Organism: Chlamydomonas reinhardtii
Source: MapMan bin assignment (PLAZA 5.0)

RNA processing > pre-mRNA splicing > U2-type-intron-specific major spliceosome > U2 small nuclear ribonucleoprotein particle (snRNP) > splicing factor 3B complex > component SF3B1 (1):
CHLRE_12g494100v5

RNA processing > pre-mRNA splicing > U2-type-intron-specific major spliceosome > U2 small nuclear ribonucleoprotein particle (snRNP) > splicing factor 3B complex > component SF3B2 (1):
- CHLRE_12g514450v5 (uncharacterized protein)

RNA processing > pre-mRNA splicing > U2-type-intron-specific major spliceosome > U2 small nuclear ribonucleoprotein particle (snRNP) > splicing factor 3B complex > component SF3B3 (1):
CHLRE_08g372800v5

RNA processing > pre-mRNA splicing > U2-type-intron-specific major spliceosome > U2 small nuclear ribonucleoprotein particle (snRNP) > splicing factor 3B complex > component SF3B4 (1):
CHLRE_06g254800v5

RNA processing > pre-mRNA splicing > U2-type-intron-specific major spliceosome > U2 small nuclear ribonucleoprotein particle (snRNP) > splicing factor 3B complex > component SF3B5 (1):
- CHLRE_14g627900v5 (uncharacterized protein)

RNA processing > pre-mRNA splicing > U2-type-intron-specific major spliceosome > U2 small nuclear ribonucleoprotein particle (snRNP) > splicing factor 3B complex > component SF3B6 (1):
CHLRE_03g158950v5

Identifier: 16.2.1.2.4
Parent bin: RNA processing > pre-mRNA splicing > U2-type-intron-specific major spliceosome > U2 small nuclear ribonucleoprotein particle (snRNP)
Child terms with annotated genes: RNA processing > pre-mRNA splicing > U2-type-intron-specific major spliceosome > U2 small nuclear ribonucleoprotein particle (snRNP) > splicing factor 3B complex > component SF3B1 (1); RNA processing > pre-mRNA splicing > U2-type-intron-specific major spliceosome > U2 small nuclear ribonucleoprotein particle (snRNP) > splicing factor 3B complex > component SF3B2 (1); RNA processing > pre-mRNA splicing > U2-type-intron-specific major spliceosome > U2 small nuclear ribonucleoprotein particle (snRNP) > splicing factor 3B complex > component SF3B3 (1); RNA processing > pre-mRNA splicing > U2-type-intron-specific major spliceosome > U2 small nuclear ribonucleoprotein particle (snRNP) > splicing factor 3B complex > component SF3B4 (1); RNA processing > pre-mRNA splicing > U2-type-intron-specific major spliceosome > U2 small nuclear ribonucleoprotein particle (snRNP) > splicing factor 3B complex > component SF3B5 (1); RNA processing > pre-mRNA splicing > U2-type-intron-specific major spliceosome > U2 small nuclear ribonucleoprotein particle (snRNP) > splicing factor 3B complex > component SF3B6 (1)
